Aminobenzoate degradation - Actinoplanes oblitus
KEGG pathway aou00627
Organism: Actinoplanes oblitus (Prokaryotes > Bacteria > Actinomycetota > Actinoplanes)
Derived from the reference map by orthology, which does not show that the pathway is active here.
Only part of this genome's gene assignments is listed here.
Class: Metabolism > Xenobiotics biodegradation and metabolism

Reactions
Benzoyl phosphate => Benzoate. Benzoyl phosphate + H2O <=> Benzoate + Orthophosphate (R01421, EC 3.6.1.7). Catalysed by acylphosphatase: ACTOB_006595.
4-Hydroxybenzaldehyde => 4-Hydroxybenzoate. 4-Hydroxybenzaldehyde + NAD+ + H2O <=> 4-Hydroxybenzoate + NADH + H+ (R01293, EC 1.2.1.28). Catalysed by benzaldehyde dehydrogenase (NAD): ACTOB_006048.
4-Hydroxyphenylglyoxylate => 4-Hydroxybenzaldehyde. 4-Hydroxyphenylglyoxylate <=> 4-Hydroxybenzaldehyde + CO2 (R02672, EC 4.1.1.7). Catalysed by benzoylformate decarboxylase: ACTOB_004784.
alpha-Oxo-benzeneacetic acid => Benzaldehyde. alpha-Oxo-benzeneacetic acid <=> Benzaldehyde + CO2 (R01764, EC 4.1.1.7). Catalysed by benzoylformate decarboxylase: ACTOB_004784.
Benzaldehyde => Benzoate. Benzaldehyde + NAD+ + H2O <=> Benzoate + NADH + H+ (R01419, EC 1.2.1.28). Catalysed by benzaldehyde dehydrogenase (NAD): ACTOB_006048.
Phenol => 4-Hydroxybenzoate. 4-Hydroxybenzoate <=> Phenol + CO2 (R01238, EC 4.1.1.61). Catalysed by flavin prenyltransferase: ACTOB_000199.
Crotonoyl-CoA => (S)-3-Hydroxybutanoyl-CoA. (S)-3-Hydroxybutanoyl-CoA <=> Crotonoyl-CoA + H2O (R03026, EC 4.2.1.17). Catalysed by enoyl-CoA hydratase: ACTOB_007686.
Benzamide => Benzoate. Benzamide + H2O <=> Benzoate + Ammonia (R05590, EC 3.5.1.4). Catalysed by amidase: ACTOB_000803, ACTOB_004740, ACTOB_006110.
